L-tryptophan degradation via kynurenine pathway in Larimichthys crocea

Class: Amino-acid degradation. Proteins placed by automatic annotation (unreviewed entries).

Sub-pathway: L-kynurenine from L-tryptophan
Step 1 of 2: tryptophan 2,3-dioxygenase (EC 1.13.11.11). Genes: TDO2 (D5F01_LYC15262, A0A0F8BHT9)
  L-tryptophan + O2 = N-formyl-L-kynurenine [RHEA:24536]
Step 2 of 2: arylformamidase (EC 3.5.1.9). Genes: AFMID (D5F01_LYC01038, A0A6G0JAT3)
  N-formyl-L-kynurenine + H2O = L-kynurenine + formate + H(+) [RHEA:13009]
